Path2Models BMID000000141600: Fatty acid elongation
Organism: Pyrobaculum aerophilum (strain ATCC 51768 / IM2 / DSM 7523 / JCM 9630 / NBRC 100827)
13 reactions and 10 genes.
The model assigns no subsystems; reactions are grouped by the KEGG pathway of their KEGG reaction, so a group may be only a fragment of its pathway. Arrows are two-way because the pipeline did not curate directions.

- CoA + 3-oxohexanoyl-CoA ⇌ acetyl-CoA(4-) + butanoyl-CoA in the intracellular. butanoyl-CoA:acetyl-CoA C-butanoyltransferase (EC 2.3.1.155, 2.3.1.16, 2.3.1.9), encoded by PAE_RS03980 [PAE1220] or PAE_RS04515 [PAE1377] or PAE_RS08330 [PAE2486] or PAE_RS08335 [PAE2488] or PAE_RS12525 [PAE3656] or PAE_RS07210 [PAE2183] or PAE_RS08270 [PAE2471]. KEGG R01177.
- CoA + 3-oxooctanoyl-CoA ⇌ acetyl-CoA(4-) + hexanoyl-CoA in the intracellular. Hexanoyl-CoA:acetyl-CoA C-acyltransferase (EC 2.3.1.155, 2.3.1.16, 2.3.1.9), encoded by PAE_RS07210 [PAE2183] or PAE_RS08270 [PAE2471]. KEGG R04747.
- CoA + 3-oxodecanoyl-CoA ⇌ acetyl-CoA(4-) + octanoyl-CoA(4-) in the intracellular. Octanoyl-CoA:acetyl-CoA C-acyltransferase (EC 2.3.1.155, 2.3.1.16, 2.3.1.9), encoded by PAE_RS07210 [PAE2183] or PAE_RS08270 [PAE2471]. KEGG R03778.
- CoA + 3-oxolauroyl-CoA ⇌ acetyl-CoA(4-) + decanoyl-CoA in the intracellular. Decanoyl-CoA:acetyl-CoA C-acyltransferase (EC 2.3.1.155, 2.3.1.16, 2.3.1.9), encoded by PAE_RS07210 [PAE2183] or PAE_RS08270 [PAE2471]. KEGG R04742.
- CoA + 3-oxotetradecanoyl-CoA ⇌ acetyl-CoA(4-) + lauroyl-CoA(4-) in the intracellular. Lauroyl-CoA:acetyl-CoA C-acyltransferase (EC 2.3.1.155, 2.3.1.16, 2.3.1.9), encoded by PAE_RS07210 [PAE2183] or PAE_RS08270 [PAE2471]. KEGG R03858.
- CoA + 3-oxopalmitoyl-CoA(4-) ⇌ acetyl-CoA(4-) + myristoyl-CoA(4-) in the intracellular. myristoyl-CoA:acetylCoA C-myristoyltransferase (EC 2.3.1.155, 2.3.1.16, 2.3.1.9), encoded by PAE_RS07210 [PAE2183] or PAE_RS08270 [PAE2471]. KEGG R03991.
- H(+) + NADPH + trans-tetradec-2-enoyl-CoA ⇌ myristoyl-CoA(4-) + NADP(+) in the intracellular. trans-Tetradec-2-enoyl-CoA reductase (EC 1.3.1.38, 1.3.1.8), encoded by PAE_RS06790 [PAE2070]. KEGG R03989.
- H(+) + (E)-hexadec-2-enoyl-CoA + NADPH ⇌ NADP(+) + palmitoyl-CoA in the intracellular. hexadecanoyl-CoA:NADP+ trans-2-oxidoreductase (EC 1.3.1.38, 1.3.1.8), encoded by PAE_RS06790 [PAE2070]. KEGG R01278.
- H(+) + NADPH + trans-dodec-2-enoyl-CoA(4-) ⇌ lauroyl-CoA(4-) + NADP(+) in the intracellular. trans-Dodec-2-enoyl-CoA reductase (EC 1.3.1.38, 1.3.1.8), encoded by PAE_RS06790 [PAE2070]. KEGG R03856.
- H(+) + trans-dec-2-enoyl-CoA + NADPH ⇌ decanoyl-CoA + NADP(+) in the intracellular. trans-Dec-2-enoyl-CoA reductase (EC 1.3.1.38, 1.3.1.8), encoded by PAE_RS06790 [PAE2070]. KEGG R04753.
- H(+) + NADPH + trans-oct-2-enoyl-CoA ⇌ octanoyl-CoA(4-) + NADP(+) in the intracellular. trans-Oct-2-enoyl-CoA reductase (EC 1.3.1.38, 1.3.1.8), encoded by PAE_RS06790 [PAE2070]. KEGG R03776.
- H(+) + NADPH + trans-hex-2-enoyl-CoA ⇌ NADP(+) + hexanoyl-CoA in the intracellular. trans-Hex-2-enoyl-CoA reductase (EC 1.3.1.38, 1.3.1.8), encoded by PAE_RS06790 [PAE2070]. KEGG R06985.
- H2O + palmitoyl-CoA ⇌ H(+) + palmitate + CoA in the intracellular. Palmitoyl-CoA hydrolase (EC 3.1.2.2, 3.1.2.22), encoded by PAE_RS04525 [PAE1379] or PAE_RS08255 [PAE2466]. KEGG R01274.

Genes: PAE_RS03980, PAE_RS04515, PAE_RS08330, PAE_RS08335, PAE_RS12525, PAE_RS07210, PAE_RS08270, PAE_RS06790, PAE_RS04525, PAE_RS08255